A KEGG organism pathway
Organism: Dechloromonas sp. HYN0024 (Prokaryotes > Bacteria > Betaproteobacteria > Dechloromonas)
Derived from the reference map by orthology, which does not show that the pathway is active here.

## Reactions
- L-Methionine => S-Adenosyl-L-methionine. Orthophosphate + Diphosphate + S-Adenosyl-L-methionine <=> ATP + L-Methionine + H2O (R00177, EC 2.5.1.6). Catalysed by S-adenosylmethionine synthetase: HYN24_00960.
- 3-Dehydroshikimate => 3,5-Dehydroshikimate. 3-Dehydroshikimate + NADP+ <=> 3,5-Dehydroshikimate + NADPH + H+ (R12885, EC 1.1.1.25). Catalysed by shikimate dehydrogenase: HYN24_14625.

This pathway is Biosynthesis of various plant secondary metabolites - Dechloromonas sp. HYN0024.
KEGG pathway dey00999
Class: Metabolism > Biosynthesis of other secondary metabolites
